One subsystem of Gut microbiome atlas model msp_0997, a genome-scale metabolic model of unclassified Prevotella (metagenomic species pangenome msp_0997): 3 reactions.
The model file names no subsystems; reactions are grouped by the subsystem or pathway that their identifiers have in BiGG, VMH, KEGG or MetaCyc, so a group may be only a fragment of its pathway.

1. (S)-3-Hydroxy-3-methylglutaryl-CoA acetoacetate-lyase, EC 4.1.3.4
   HMG-CoA <-> Acetyl-CoA + Acetoacetate  (cytosol)

2. Succinyl-CoA:3-oxo-acid CoA-transferase, EC 2.8.3.5
   Succinyl-CoA + Acetoacetate <-> Succinate + Acetoacetyl-CoA  (cytosol)

3. (R)-3-Hydroxybutanoate:NAD+ oxidoreductase, EC 1.1.1.30
   NAD + (R)-3-Hydroxybutanoate <-> NADH + H+ + Acetoacetate  (cytosol)

Subsystem: Synthesis and degradation of ketone bodies